Carbohydrate-active enzymes of one genome, by CAZy family (locus or protein name [GenBank protein]).
Glycoside Hydrolases (GH) in 16 proteins; GlycosylTransferases (GT) in 33 proteins; Carbohydrate Esterases (CE) in 1 proteins; Carbohydrate-Binding Modules (CBM) in 2 proteins

GH1
  D1868_04050 [QGR19230.1]
GH12
  D1868_06830 [QGR19734.1]
GH13
  D1868_04830 [QGR19370.1]
GH15
  D1868_09840 [QGR20258.1]
  D1868_03240 [QGR19085.1]
  D1868_00045 (fragment) [QGR18543.1]
GH31
  D1868_07445 [QGR19827.1]
GH38
  D1868_06175 [QGR19620.1]
GH57
  D1868_03230 [QGR19083.1]
GH116
  D1868_06120 [QGR19609.1]
  D1868_06115 [QGR19608.1]
  D1868_07485 [QGR19833.1]
GH133
  D1868_03245 [QGR19086.1]
GH170
  D1868_06135 [QGR19612.1]
GT2
  D1868_08470 [QGR20015.1]
  D1868_10830 [QGR20429.1]
  D1868_08530 [QGR20026.1]
  D1868_00325 [QGR18592.1]
  D1868_07270 [QGR19799.1]
  D1868_06860 [QGR19739.1]
  D1868_09835 [QGR20257.1]
  D1868_06945 [QGR19753.1]
  D1868_06920 [QGR19748.1]
  D1868_10245 [QGR20569.1]
  D1868_06090 [QGR20519.1]
  D1868_04945 [QGR19392.1]
  D1868_06955 [QGR19755.1]
  D1868_06905 [QGR19746.1]
GT4
  D1868_02385 [QGR18950.1]
  D1868_06890 [QGR19744.1]
  D1868_06885 (fragment) [QGR19743.1]
  D1868_06935 [QGR19751.1]
  D1868_06930 [QGR19750.1]
  D1868_05055 [QGR19413.1]
  D1868_00755 [QGR18669.1]
  D1868_06940 [QGR19752.1]
  D1868_00050 [QGR20441.1]
  D1868_01405 [QGR18783.1]
  D1868_06810 [QGR19730.1]
  D1868_06950 [QGR19754.1]
  D1868_03505 (fragment) [QGR19133.1]
GT5
  D1868_03225 [QGR19082.1]
GT21
  D1868_08325 [QGR19989.1]
GT39
  D1868_08645 [QGR20049.1]
GT66
  D1868_00195 [QGR18568.1]
GT115
  D1868_00165 [QGR18563.1]
GTnc
  D1868_01400 [QGR18782.1]
CE9
  D1868_06180 (NagA) [QGR19621.1]
CBM48+GH13
  D1868_04840 (TreZ) [QGR19372.1]
  D1868_04835 (GlgX) [QGR19371.1]

The entry described above is Stygiolobus azoricus FC6.